Organism: Allobacillus halotolerans BCRC 17939, genome GCF_028743495.1 (Bacilli); 5 of 11 orthologous groups of one pathway present.

- IlvA, Threonine deaminase (COG1171; EC 4.3.1.19): PT602_RS00930 (WP_216687268.1, 320 aa)
- IlvB, Acetolactate synthase large subunit (COG0028; EC 2.2.1.6): PT602_RS09685 (WP_216687752.1, 555 aa)
- LeuA, Isopropylmalate synthase (COG0119; EC 2.3.3.13): PT602_RS05905 (WP_216686463.1, 299 aa)
- IlvE, Branched-chain amino acid aminotransferase (COG0115; EC 2.6.1.42): PT602_RS03720 (WP_216687783.1, 282 aa)
- AspB, Alanine aminotransferase (COG0436; EC 2.6.1.2): PT602_RS04435 (WP_216687048.1, 382 aa), PT602_RS06215 (WP_216686489.1, 395 aa), PT602_RS09690 (WP_144163047.1, 393 aa)
Not found in this genome: IlvH (COG0440), IlvC (COG0059), IlvD (COG0129), LeuC (COG0065), LeuD (COG0066), TyrB (COG1448)

Pathway or system: Isoleucine, leucine, valine biosynthesis.
